N(7)-methylguanine-tRNA biosynthesis in Macellibacteroides fermentans

Class: tRNA modification. Proteins placed by automatic annotation (unreviewed entries).

Member: tRNA (guanine(46)-N(7))-methyltransferase (EC 2.1.1.33). Genes: trmB (SAMN05660349_00934, A0A1T5AZ57), trmB (F5613_002059, A0A8E2D833)
  guanosine(46) in tRNA + S-adenosyl-L-methionine = N(7)-methylguanosine(46) in tRNA + S-adenosyl-L-homocysteine [RHEA:42708]
